Pathway: Novobiocin biosynthesis - Nitratireductor kimnyeongensis
KEGG pathway nki00401
Organism: Nitratireductor kimnyeongensis (Prokaryotes > Bacteria > Alphaproteobacteria > Nitratireductor)
Projected from a reference pathway through KEGG orthologs, so not all of it need apply to this organism.
Only part of this genome's gene assignments is listed here.
Class: Metabolism > Biosynthesis of other secondary metabolites

[Reactions]
  L-Tyrosine <=> 3-(4-Hydroxyphenyl)pyruvate. L-Tyrosine + 2-Oxoglutarate <=> 3-(4-Hydroxyphenyl)pyruvate + L-Glutamate (R00734, EC 2.6.1.1). Catalysed by aspartate aminotransferase: KW403_02435, KW403_07240.
